Pathway: Sulfur metabolism - Marinobacterium iners
KEGG pathway mgeo00920
Organism: Marinobacterium iners (Prokaryotes > Bacteria > other Gammaproteobacteria > Marinobacterium)
The steps and any description are KEGG's general ones. This genome's genes are matched to them by orthology.
Class: Metabolism > Energy metabolism

Cysteine biosynthesis, serine => cysteine (module M00021, complete in this genome):
Step 1: L-Serine => O-Acetyl-L-serine. L-Serine + Acetyl-CoA <=> O-Acetyl-L-serine + CoA (R00586, EC 2.3.1.30). Catalysed by serine O-acetyltransferase: cysE (CFI10_14240).
Step 2: O-Acetyl-L-serine + Hydrogen sulfide => L-Cysteine. O-Acetyl-L-serine + Hydrogen sulfide <=> L-Cysteine + Acetate (R00897, EC 2.5.1.47). Catalysed by cysteine synthase: cysK (CFI10_06735).

Assimilatory sulfate reduction, sulfate => H2S (module M00176, partly present):
Step 1: Sulfate <=> Adenylyl sulfate. ATP + Sulfate <=> Diphosphate + Adenylyl sulfate (R00529, EC 2.7.7.4). Catalysed by sulfate adenylyltransferase subunit 1: CFI10_07420; sulfate adenylyltransferase subunit 2: CFI10_07425.
Step 2: Adenylyl sulfate => 3'-Phosphoadenylyl sulfate. Reaction R00509. No gene is listed for this step.
Step 3: 3'-Phosphoadenylyl sulfate => Sulfite. Thioredoxin + 3'-Phosphoadenylyl sulfate <=> Thioredoxin disulfide + Sulfite + Adenosine 3',5'-bisphosphate (R02021, EC 1.8.4.8). Catalysed by phosphoadenosine phosphosulfate reductase: CFI10_07440.
Step 4: Sulfite <=> Hydrogen sulfide. Hydrogen sulfide + 3 NADP+ + 3 H2O <=> Sulfite + 3 NADPH + 3 H+ (R00858, EC 1.8.1.2). Catalysed by sulfite reductase (NADPH) flavoprotein alpha-component: CFI10_07745; sulfite reductase (NADPH) hemoprotein beta-component: CFI10_07430.

Dimethylsulfoniopropionate (DMSP) degradation, demethylation pathway, DMSP => methanethiol (module M00990, partly present):
Step 1: S,S-Dimethyl-beta-propiothetin => 3-(Methylthio)propanoate. Reaction R10333. No gene is listed for this step.
Step 2: 3-(Methylthio)propanoate => 3-(Methylthio)propanoyl-CoA. ATP + 3-(Methylthio)propanoate + CoA <=> AMP + Diphosphate + 3-(Methylthio)propanoyl-CoA (R10820, EC 6.2.1.44). Catalysed by 3-(methylthio)propionyl---CoA ligase: CFI10_08200.
Step 3: 3-(Methylthio)propanoyl-CoA => 3-(Methylthio)acryloyl-CoA. 3-(Methylthio)propanoyl-CoA + Acceptor <=> 3-(Methylthio)acryloyl-CoA + Reduced acceptor (R11130, EC 1.3.99.41). Catalysed by 3-(methylsulfanyl)propanoyl-CoA dehydrogenase: CFI10_08215.
Step 4: 3-(Methylthio)acryloyl-CoA => Methanethiol + Acetaldehyde. Reaction R10936. No gene is listed for this step.

Further reactions:
  Thiosulfate => Tetrathionate. 2 Thiosulfate + 2 Ferricytochrome c <=> Tetrathionate + 2 Ferrocytochrome c (R00029, EC 1.8.2.2). Catalysed by thiosulfate dehydrogenase: CFI10_16560.
  Thiosulfate => Sulfate. Thiosulfate + 5 H2O + 8 Ferricytochrome c <=> 2 Sulfate + 8 Ferrocytochrome c + 10 H+ (R10151). Catalysed by sulfur-oxidizing protein SoxY: CFI10_09860, CFI10_12345.
  Hydrogen sulfide => Sulfur. Hydrogen sulfide + 2 Ferricytochrome c <=> Sulfur + 2 Ferrocytochrome c + 2 H+ (R09499, EC 1.8.2.3). Catalysed by sulfide dehydrogenase [flavocytochrome c] flavoprotein chain: CFI10_12350.
  O-Succinyl-L-homoserine + Hydrogen sulfide => Succinate + L-Homocysteine. O-Succinyl-L-homoserine + Hydrogen sulfide <=> L-Homocysteine + Succinate (R01288, EC 2.5.1.-). Catalysed by O-succinylhomoserine sulfhydrylase: CFI10_10345.
  Hydrogen sulfide => Polysulfide. n Hydrogen sulfide + n Quinone <=> Polysulfide + n Hydroquinone (R10152, EC 1.8.5.4). Catalysed by sulfide:quinone oxidoreductase: CFI10_06085, CFI10_15590.
  Thiosulfate => Sulfite. Thiosulfate + Cyanide ion <=> Sulfite + Thiocyanate (R01931, EC 2.8.1.1). Catalysed by thiosulfate/3-mercaptopyruvate sulfurtransferase: CFI10_14330; thiosulfate sulfurtransferase: CFI10_03075.
  L-Homoserine => O-Succinyl-L-homoserine. Succinyl-CoA + L-Homoserine <=> CoA + O-Succinyl-L-homoserine (R01777, EC 2.3.1.46). Catalysed by homoserine O-acetyltransferase/O-succinyltransferase: CFI10_18030.
  Methanesulfonic acid => Sulfite. Methanesulfonic acid + NADH + H+ + Oxygen <=> Formaldehyde + NAD+ + Sulfite + H2O (R09513, EC 1.14.13.111). Catalysed by toluene monooxygenase electron transfer component: CFI10_14575, CFI10_17775.

Other genes on the map:
  CFI10_06935: thiosulfate transporter subunit [K02048]
  cysT (CFI10_06940): sulfate ABC transporter permease subunit CysT [K02046]
  cysW (CFI10_06945): sulfate ABC transporter permease subunit CysW [K02047]
  CFI10_06950: sulfate ABC transporter ATP-binding protein [K02045; EC 7.3.2.3]

Modules complete in this genome:
  Cysteine biosynthesis, serine => cysteine (M00021)
